Organism: Asparagus officinalis
Source: MapMan bin assignment (PLAZA 5.0)

Genes assigned to this bin (1):
- evm.TU.AsparagusV1_08.2796.V1.1

MapMan bin: Protein homeostasis > ubiquitin-proteasome system > ubiquitin-fold protein deconjugation > ubiquitin deconjugation > UBP deubiquitinase activities > deubiquitinase (UBP26)
Identifier: 19.2.3.1.1.11
Parent bin: Protein homeostasis > ubiquitin-proteasome system > ubiquitin-fold protein deconjugation > ubiquitin deconjugation > UBP deubiquitinase activities
